One subsystem of EMBL GEMs Nereida ignava CECT 5292, a genome-scale metabolic model of Nereida ignava CECT 5292: 24 reactions and 20 genes.
The model file names no subsystems; reactions are grouped by the subsystem or pathway that their identifiers have in BiGG, VMH, KEGG or MetaCyc, so a group may be only a fragment of its pathway.

1. Acetylornithine deacetylase, EC 3.5.1.16
   N2-Acetyl-L-ornithine + H2O -> Acetate + Ornithine  (cytosol)
   Genes: WP_048597644.1

2. Ornithine carbamoyltransferase, EC 2.1.3.3
   Carbamoyl phosphate + Ornithine <-> L-Citrulline + H+ + Phosphate  (cytosol)
   Genes: WP_048599474.1

3. Argininosuccinate synthase, EC 6.3.4.5
   L-Aspartate + ATP + L-Citrulline -> AMP + N(omega)-(L-Arginino)succinate + H+ + Diphosphate  (cytosol)
   Genes: WP_048598546.1

4. Argininosuccinate lyase, EC 4.3.2.1
   N(omega)-(L-Arginino)succinate <-> L-Arginine + Fumarate  (cytosol)
   Genes: WP_048598858.1

5. Ornithine transaminase, EC 2.6.1.13
   2-Oxoglutarate + Ornithine -> L-Glutamate + L-Glutamate 5-semialdehyde  (cytosol)
   Genes: WP_048599473.1

6. L-glutamate 5-semialdehyde dehydratase (spontaneous)
   L-Glutamate 5-semialdehyde -> 1-Pyrroline-5-carboxylate + H+ + H2O  (cytosol)
   Genes: none (spontaneous)

7. 1-pyrroline-5-carboxylate dehydrogenase, EC 1.5.1.12
   1-Pyrroline-5-carboxylate + 2 H2O + NAD+ -> L-Glutamate + H+ + NADH  (cytosol)
   Genes: WP_048599044.1

8. N-acetylglutamate synthase, EC 2.3.1.1
   Acetyl-CoA + L-Glutamate -> N-Acetyl-L-glutamate + CoA + H+  (cytosol)
   Genes: WP_048598516.1

9. Acetylglutamate kinase, EC 2.7.2.8
   N-Acetyl-L-glutamate + ATP -> N-Acetyl-L-glutamyl 5-phosphate + ADP  (cytosol)
   Genes: argB [WP_048599015_1]

10. N-acetyl-g-glutamyl-phosphate reductase, EC 1.2.1.38
   N-Acetyl-L-glutamate 5-semialdehyde + NADP+ + Phosphate <-> N-Acetyl-L-glutamyl 5-phosphate + H+ + NADPH  (cytosol)

11. Acetylornithine transaminase, EC 2.6.1.11
   N2-Acetyl-L-ornithine + 2-Oxoglutarate <-> N-Acetyl-L-glutamate 5-semialdehyde + L-Glutamate  (cytosol)
   Genes: WP_048599473.1

12. N-acetylornithine deacetylase
   N-Acetyl-L-glutamate 5-semialdehyde + H2O -> Acetate + L-Glutamate 5-semialdehyde  (cytosol)
   Genes: WP_048597644.1

13. Glutamate 5-kinase, EC 2.7.2.11
   ATP + L-Glutamate -> ADP + L-Glutamate 5-phosphate  (cytosol)
   Genes: WP_048597678.1

14. Glutamate-5-semialdehyde dehydrogenase, EC 1.2.1.41
   L-Glutamate 5-phosphate + H+ + NADPH -> L-Glutamate 5-semialdehyde + NADP+ + Phosphate  (cytosol)
   Genes: WP_048597677.1

15. Pyrroline-5-carboxylate reductase, EC 1.5.1.2
   1-Pyrroline-5-carboxylate + 2 H+ + NADPH -> NADP+ + L-Proline  (cytosol)
   Genes: WP_048599457.1

16. Proline dehydrogenase, EC 1.5.99.8
   FAD + L-Proline -> 1-Pyrroline-5-carboxylate + FADH2 + H+  (cytosol)
   Genes: WP_048599044.1

17. Pyrroline-5-carboxylate reductase(nadh), EC 1.5.99.8
   1-Pyrroline-5-carboxylate + 2 H+ + NADH -> NAD+ + L-Proline  (cytosol)
   Genes: WP_048599457.1

18. Agmatinase, EC 3.5.3.11
   Agmatine + H2O -> Putrescine + Urea  (cytosol)

19. Putrescine Transaminase, EC 2.6.1.82
   2-Oxoglutarate + Putrescine -> 4-Aminobutanal + L-Glutamate  (cytosol)

20. Aminobutyraldehyde dehydrogenase, EC 1.2.1.3
   4-Aminobutanal + H2O + NAD+ -> 4-Aminobutanoate + 2 H+ + NADH  (cytosol)
   Genes: WP_048599145.1

21. Aminopeptidase (pro-gly)
   H2O + L-Prolinylglycine -> Glycine + L-Proline  (cytosol)
   Genes: WP_048597893.1 or WP_048598114.1 or WP_048598447.1

22. Carbamoyl-phosphate synthase (glutamine-hydrolysing), EC 6.3.5.5
   2 ATP + L-Glutamine + H2O + Bicarbonate -> 2 ADP + Carbamoyl phosphate + L-Glutamate + 2 H+ + Phosphate  (cytosol)
   Genes: WP_048598244.1 or WP_048599492.1 or (WP_048598244.1 and WP_048599492.1)

23. Succinate-semialdehyde dehydrogenase (NAD), EC 1.2.1.24
   H2O + NAD+ + Succinic semialdehyde -> 2 H+ + NADH + Succinate  (cytosol)
   Genes: WP_048597819.1 or WP_048600042.1

24. Succinate-semialdehyde dehydrogenase (NADP), EC 1.2.1.79
   H2O + NADP+ + Succinic semialdehyde -> 2 H+ + NADPH + Succinate  (cytosol)
   Genes: WP_048598714.1 or WP_048600042.1

Subsystem: Arginine and proline metabolism